1-deoxy-D-xylulose 5-phosphate biosynthesis in Pseudonocardia bannensis

Class: Metabolic intermediate biosynthesis. Proteins placed by automatic annotation (unreviewed entries).

Sub-pathway: 1-deoxy-D-xylulose 5-phosphate from D-glyceraldehyde 3-phosphate and pyruvate
Step 1 of 1: 1-deoxy-D-xylulose-5-phosphate synthase (EC 2.2.1.7). Genes: dxs (HF519_19045, A0A848DM56)
  D-glyceraldehyde 3-phosphate + pyruvate + H(+) = 1-deoxy-D-xylulose 5-phosphate + CO2 [RHEA:12605]
